Protein homeostasis > proteolysis > metallopeptidase activities > aminopeptidase activities > M20-class IAA-amino acid hydrolase
Vanilla planifolia, MapMan bin assignment (PLAZA 5.0)

Identifier: 19.4.5.6.6
Parent bin: Protein homeostasis > proteolysis > metallopeptidase activities > aminopeptidase activities

Genes assigned to this bin (5):
HPP92_001101, HPP92_001985, HPP92_003214, HPP92_013119, HPP92_024427
